Organism: Homo sapiens
Evidence: text mining, prediction, high-throughput screens or automatic expansion of pathway diagrams; not curated as such by hand

Text-mined or predicted regulation:
1. Transcription factors without a cited paper, each regulates transcription of [this gene product]: CEBPA, CTCF, E2F1, EGR1, ESR1, FOS, FOXA1, STAT1 [PAZAR, DoRothEA confidence D]; CEBPG [ReMap, DoRothEA confidence D]

Target: TMEM100
Identifier: Q9NV29
Protein name: Transmembrane protein 100